Starch and sucrose metabolism - Vespula pensylvanica (western yellowjacket)
KEGG pathway vps00500
Organism: Vespula pensylvanica (western yellowjacket) (Eukaryotes > Animals > Insects > Hymenoptera)
Derived from the reference map by orthology, which does not show that the pathway is active here.
Class: Metabolism > Carbohydrate metabolism

## Glycogen degradation, glycogen => glucose-6P (module M00855, complete in this genome)
1. Starch => D-Glucose 1-phosphate. Starch + Orthophosphate <=> Amylose + D-Glucose 1-phosphate (R02111, EC 2.4.1.1). Catalysed by glycogen phosphorylase: Glyp (122634959); glycogen debranching enzyme: 122630783.
2. D-Glucose 1-phosphate <=> D-Glucose 6-phosphate (R08639, EC 5.4.2.2). Catalysed by phosphoglucomutase: Pgm1 (122633879).

## Glycogen biosynthesis, glucose-1P => glycogen/starch (module M00854, partly present)
1. D-Glucose 1-phosphate => UDP-glucose. UTP + D-Glucose 1-phosphate <=> Diphosphate + UDP-glucose (R00289, EC 2.7.7.9). Catalysed by UTP--glucose-1-phosphate uridylyltransferase: UGP (122628707).
2. UDP-glucose => Amylose. UDP-glucose + Amylose <=> UDP + Amylose (R00292, EC 2.4.1.11). Catalysed by glycogen synthase: GlyS (122630582).
3. From the substrate of step 1: D-Glucose 1-phosphate => ADP-glucose. Reaction R00948. No gene is listed for this step.
4. ADP-glucose => Amylose. Reaction R02421. No gene is listed for this step.
5. Amylose <=> Starch (R02110, EC 2.4.1.18). Catalysed by 1,4-alpha-glucan branching enzyme: AGBE (122637636).

## Further reactions
  D-Glucose => D-Glucose 6-phosphate. ATP + D-Glucose <=> ADP + D-Glucose 6-phosphate (R00299, EC 2.7.1.1). Catalysed by hexokinase: Hex-A (122627211), 122631726.
  alpha,alpha-Trehalose => D-Glucose. alpha,alpha-Trehalose + H2O <=> 2 D-Glucose (R00010, EC 3.2.1.28). Catalysed by alpha,alpha-trehalase: 122628743, 122633142.
  D-Glucose 6-phosphate <=> D-Fructose 6-phosphate (R00771, EC 5.3.1.9). Catalysed by glucose-6-phosphate isomerase: Pgi (122637117).
  UDP-glucose + D-Glucose 6-phosphate => alpha,alpha'-Trehalose 6-phosphate. UDP-glucose + alpha-D-Glucose 6-phosphate <=> UDP + alpha,alpha'-Trehalose 6-phosphate (R02737, EC 2.4.1.15). Catalysed by trehalose 6-phosphate synthase/phosphatase: Tps1 (122634456).
  alpha,alpha'-Trehalose 6-phosphate => alpha,alpha-Trehalose. alpha,alpha'-Trehalose 6-phosphate + H2O <=> alpha,alpha-Trehalose + Orthophosphate (R02778, EC 3.1.3.12). Catalysed by trehalose 6-phosphate synthase/phosphatase: Tps1.
  Cellulose => Cellodextrin. Cellulose + H2O <=> Cellulose + Cellodextrin (R11307, EC 3.2.1.4). Catalysed by endoglucanase: 122630382.
  Cellodextrin <=> Cellobiose (R11308, EC 3.2.1.4). Catalysed by endoglucanase: 122630382.
  Starch <=> Dextrin + Maltose (R02112, EC 3.2.1.1). Catalysed by alpha-amylase: 122631422.
  Maltose => D-Glucose. Maltose + H2O <=> 2 D-Glucose (R00028, EC 3.2.1.20). Catalysed by alpha-glucosidase: Hbg2 (122627347), 122632667; lysosomal alpha-glucosidase: 122633694.
  Maltodextrin => Maltose. Maltodextrin + H2O <=> Maltose (R11262, EC 3.2.1.1). Catalysed by alpha-amylase: 122631422.
  Sucrose => D-Glucose + D-Fructose. Sucrose + H2O <=> D-Fructose + D-Glucose (R00801, EC 3.2.1.20). Catalysed by alpha-glucosidase: Hbg2, 122632667; lysosomal alpha-glucosidase: 122633694.
  D-Fructose => D-Fructose 6-phosphate. ATP + D-Fructose <=> ADP + D-Fructose 6-phosphate (R00760, EC 2.7.1.1). Catalysed by hexokinase: Hex-A, 122631726.

## Other genes on the map
  Pgm2a (122637467): phosphoglucomutase-2 isoform X1 [K15779; EC 5.4.2.2, 5.4.2.7]

## Modules complete in this genome
  Glycogen degradation, glycogen => glucose-6P (M00855)
